# Protein biosynthesis > organelle machinery > plastidial ribosome

Organism: Aquilegia oxysepala
Source: MapMan bin assignment (PLAZA 5.0)

Protein biosynthesis > organelle machinery > plastidial ribosome > large ribosomal subunit proteome (25):
Aqoxy2G03714, Aqoxy1G01090, Aqoxy5G02875, Aqoxy1G03187, Aqoxy5G02877, Aqoxy1G00045, Aqoxy1G00328, Aqoxy1G03636, Aqoxy5G04350, Aqoxy6G01513, Aqoxy7G00509, Aqoxy3G02924, Aqoxy5G01584, Aqoxy3G02695, Aqoxy1G01922, Aqoxy7G00233, Aqoxy3G00293, Aqoxy6G00780, Aqoxy4G03156, Aqoxy7G03320, Aqoxy3G01560, Aqoxy4G02659, Aqoxy1G03262, Aqoxy1G03827, Aqoxy6G00130

Protein biosynthesis > organelle machinery > plastidial ribosome > small ribosomal subunit proteome (16):
Aqoxy3G00098, Aqoxy2G02626, Aqoxy7G01466, Aqoxy2G03992, Aqoxy5G03579, Aqoxy4G02025, Aqoxy4G01610, Aqoxy6G00147, Aqoxy1G02371, Aqoxy4G02247, Aqoxy4G02617, Aqoxy1G00186, Aqoxy7G00063, Aqoxy1G02326, Aqoxy7G01608, Aqoxy3G00334

Protein biosynthesis > organelle machinery > plastidial ribosome > plastidial ribosome-associated proteins (8):
Aqoxy5G01445, Aqoxy2G03243, Aqoxy3G03079, Aqoxy7G00760, Aqoxy5G03410, Aqoxy7G02158, Aqoxy7G02157, Aqoxy7G03791

Identifier: 17.7.2
Parent bin: Protein biosynthesis > organelle machinery
Child terms with annotated genes: Protein biosynthesis > organelle machinery > plastidial ribosome > large ribosomal subunit proteome (25); Protein biosynthesis > organelle machinery > plastidial ribosome > small ribosomal subunit proteome (16); Protein biosynthesis > organelle machinery > plastidial ribosome > plastidial ribosome-associated proteins (8)
